A KEGG organism pathway
Organism: Bacillus vallismortis (Prokaryotes > Bacteria > Bacilli > Bacillus)
The steps and any description are KEGG's general ones. This genome's genes are matched to them by orthology.

[Reactions]
- 3-[(3aS,4S,5R,7aS)-5-Hydroxy-7a-methyl-1-oxooctahydro-1H-inden-4-yl]-3-oxopropanoyl-CoA => Acetyl-CoA + (3aS,4S,5R,7aS)-5-Hydroxy-7a-methyl-1-oxooctahydro-1H-indene-4-carboxyl-CoA. 3-[(3aS,4S,5R,7aS)-5-Hydroxy-7a-methyl-1-oxooctahydro-1H-inden-4-yl]-3-oxopropanoyl-CoA + CoA <=> (3aS,4S,5R,7aS)-5-Hydroxy-7a-methyl-1-oxooctahydro-1H-indene-4-carboxyl-CoA + Acetyl-CoA (R13479, EC 2.3.1.16). Catalysed by acetyl-CoA acyltransferase: B9C48_15290.
- 9-Carboxy-6-methyl-3,7-dioxononanoyl-CoA => Acetyl-CoA + 7-Carboxy-4-methyl-5-oxoheptanoyl-CoA. 9-Carboxy-6-methyl-3,7-dioxononanoyl-CoA + CoA <=> 7-Carboxy-4-methyl-5-oxoheptanoyl-CoA + Acetyl-CoA (R13483, EC 2.3.1.16). Catalysed by acetyl-CoA acyltransferase: B9C48_15290.
- 3,24-Dioxocholest-4-en-26-oyl-CoA => Propanoyl-CoA + 3-Oxochol-4-en-24-oyl-CoA. 3,24-Dioxocholest-4-en-26-oyl-CoA + CoA <=> 3-Oxochol-4-en-24-oyl-CoA + Propanoyl-CoA (R13467, EC 2.3.1.16). Catalysed by acetyl-CoA acyltransferase: B9C48_15290.
- 3,22-Dioxochol-4-en-24-oyl-CoA => Acetyl-CoA + 3-Oxopregnene-20-carboxyl-CoA. 3,22-Dioxochol-4-en-24-oyl-CoA + CoA <=> 3-Oxopregnene-20-carboxyl-CoA + Acetyl-CoA (R13471, EC 2.3.1.16). Catalysed by acetyl-CoA acyltransferase: B9C48_15290.

The pathway described above: Steroid degradation - Bacillus vallismortis
KEGG pathway bvm00984
Class: Metabolism > Xenobiotics biodegradation and metabolism
